Serine biosynthesis in Catenovulum sediminis WS1-A

Genome GCF_007289895.1 (Gammaproteobacteria); 4 of 4 orthologous groups present.

- SerA, Phosphoglycerate dehydrogenase (COG0111; EC 1.1.1.95): FNT16_RS01895 (WP_143869962.1, 389 aa), FNT16_RS09335 (WP_143871331.1, 411 aa), FNT16_RS12935 (WP_143871973.1, 382 aa)
- SerC, Phosphoserine aminotransferase (COG1932; EC 2.6.1.52): FNT16_RS01890 (WP_143869961.1, 371 aa), FNT16_RS16190 (WP_143872560.1, 361 aa)
- SerB, Phosphoserine phosphatase (COG0560; EC 3.1.3.3): FNT16_RS20855 (WP_246072240.1, 346 aa)
- GlyA, Glycine/serine hydroxymethyltransferase (COG0112; EC 2.1.2.1): FNT16_RS12225 (WP_143871845.1, 418 aa)
